TRNA-queuosine biosynthesis in Pelagibaculum spongiae

Class: tRNA modification. Proteins placed by automatic annotation (unreviewed entries).

Member: preQ1 synthase (EC 1.7.1.13). Genes: queF (DC094_09555, A0A2V1GY39)
  7-aminomethyl-7-carbaguanine + 2 NADP(+) = 7-cyano-7-carbaguanine + 2 NADPH + 3 H(+) [RHEA:13409]
Member: tRNA-guanosine(34) preQ1 transglycosylase (EC 2.4.2.29). Genes: tgt (DC094_04980, A0A2V1H1H0)
  7-aminomethyl-7-carbaguanine + guanosine(34) in tRNA = 7-aminomethyl-7-carbaguanosine(34) in tRNA + guanine [RHEA:24104]
Member: S-adenosylmethionine:tRNA ribosyltransferase-isomerase (EC 2.4.99.17). Genes: queA (DC094_04985, A0A2V1GZ89)
  7-aminomethyl-7-carbaguanosine(34) in tRNA + S-adenosyl-L-methionine = epoxyqueuosine(34) in tRNA + adenine + L-methionine + 2 H(+) [RHEA:32155]
Member: epoxyqueuosine reductase (EC 1.17.99.6). Genes: queG (DC094_07375, A0A2V1H4W9)
  epoxyqueuosine(34) in tRNA + AH2 = queuosine(34) in tRNA + A + H2O [RHEA:32159]
